MapMan bin: Phytohormone action > jasmonic acid > biosynthesis > allene oxidase synthase (AOS)
Species: Cucumis sativus
Database: MapMan bin assignment (MapMan store resource 536)
Identifier: 11.7.1.3
Parent bin: Phytohormone action > jasmonic acid > biosynthesis

Genes assigned to this bin (3):
- csav3_2g028330
- csav3_7g010160
- csav3_7g010170
